# Fatty acid degradation - Carnobacterium divergens
KEGG pathway cdj00071
Organism: Carnobacterium divergens (Prokaryotes > Bacteria > Bacilli > Carnobacterium)
Genes are placed on KEGG's reference pathway by orthology. The organism may not use every step.
Class: Metabolism > Lipid metabolism

Reactions:
- 3-Oxohexanoyl-CoA <=> Butanoyl-CoA + Acetyl-CoA. Acetyl-CoA + Butanoyl-CoA <=> CoA + 3-Oxohexanoyl-CoA (R01177, EC 2.3.1.9). Catalysed by acetyl-CoA C-acetyltransferase: BFC22_10945.
- Acetoacetyl-CoA <=> Acetyl-CoA. 2 Acetyl-CoA <=> CoA + Acetoacetyl-CoA (R00238, EC 2.3.1.9). Catalysed by acetyl-CoA C-acetyltransferase: BFC22_10945.
- Primary alcohol <=> Aldehyde. Primary alcohol + NAD+ <=> Aldehyde + NADH + H+ (R00623, EC 1.1.1.1). Catalysed by acetaldehyde dehydrogenase / alcohol dehydrogenase: BFC22_09315; alcohol dehydrogenase, propanol-preferring: BFC22_04100.
